Coenzyme A biosynthesis in Neoasaia chiangmaiensis

Class: Cofactor biosynthesis. Proteins placed by automatic annotation (unreviewed entries).

Sub-pathway: CoA from (R)-pantothenate
Step 1 of 5: pantothenate kinase (EC 2.7.1.33). Genes: coaX (A0U93_02950, A0A1U9KMZ7)
  (R)-pantothenate + ATP = (R)-4'-phosphopantothenate + ADP + H(+) [RHEA:16373]
Step 3 of 5: phosphopantothenoylcysteine decarboxylase (EC 4.1.1.36); phosphopantothenate--cysteine ligase (CTP) (EC 6.3.2.5). Genes: coaBC (A0U93_02905, A0A1U9KMN4)
  N-[(R)-4-phosphopantothenoyl]-L-cysteine + H(+) = (R)-4'-phosphopantetheine + CO2 [RHEA:16793]
  (R)-4'-phosphopantothenate + L-cysteine + CTP = N-[(R)-4-phosphopantothenoyl]-L-cysteine + CMP + diphosphate + H(+) [RHEA:19397]
Step 4 of 5: pantetheine-phosphate adenylyltransferase (EC 2.7.7.3). Genes: coaD (A0U93_08220, A0A1U9KUD0)
  (R)-4'-phosphopantetheine + ATP + H(+) = 3'-dephospho-CoA + diphosphate [RHEA:19801]
Step 5 of 5: dephospho-CoA kinase (EC 2.7.1.24). Genes: coaE (A0U93_02525, A0A1U9KMN6)
  3'-dephospho-CoA + ATP = ADP + CoA + H(+) [RHEA:18245]
